Organism: Candidatus Ochrobactrum gambitense, genome GCA_023650615.1 (Alphaproteobacteria); 21 of 21 orthologous groups of one pathway present.

- RpsA, Ribosomal protein S1 (COG0539): NBV76_09205 (URQ74703.1, 566 aa)
- RpsB, Ribosomal protein S2 (COG0052): NBV76_04600 (URQ76051.1, 256 aa)
- RpsC, Ribosomal protein S3 (COG0092): NBV76_02875 (URQ75740.1, 236 aa)
- RpsD, Ribosomal protein S4 or related protein (COG0522): NBV76_04850 (URQ76093.1, 205 aa)
- RpsE, Ribosomal protein S5 (COG0098): NBV76_02930 (URQ75751.1, 186 aa)
- RpsF, Ribosomal protein S6 (COG0360): NBV76_06995 (URQ74290.1, 148 aa)
- RpsG, Ribosomal protein S7 (COG0049): NBV76_02825 (URQ75730.1, 156 aa)
- RpsH, Ribosomal protein S8 (COG0096): NBV76_02915 (URQ75748.1, 132 aa)
- RpsI, Ribosomal protein S9 (COG0103): NBV76_05115 (URQ76141.1, 158 aa)
- RpsJ, Ribosomal protein S10 (COG0051): NBV76_02840 (URQ75733.1, 102 aa)
- RpsK, Ribosomal protein S11 (COG0100): NBV76_02960 (URQ75757.1, 129 aa)
- RpsL, Ribosomal protein S12 (COG0048): NBV76_02820 (URQ75729.1, 123 aa)
- RpsM, Ribosomal protein S13 (COG0099): NBV76_02955 (URQ75756.1, 122 aa)
- RpsN, Ribosomal protein S14 (COG0199): NBV76_02910 (URQ75747.1, 101 aa)
- RpsO, Ribosomal protein S15P/S13E (COG0184): NBV76_09475 (URQ74754.1, 89 aa)
- RpsP, Ribosomal protein S16 (COG0228): NBV76_11135 (URQ75057.1, 139 aa)
- RpsQ, Ribosomal protein S17 (COG0186): NBV76_02890 (URQ75743.1, 80 aa)
- RpsR, Ribosomal protein S18 (COG0238): NBV76_07000 (URQ74291.1, 82 aa)
- RpsS, Ribosomal protein S19 (COG0185): NBV76_02865 (URQ75738.1, 92 aa)
- RpsT, Ribosomal protein S20 (COG0268): NBV76_09335 (URQ74727.1, 88 aa)
- RpsU, Ribosomal protein S21 (COG0828): NBV76_00615 (URQ75325.1, 75 aa)

Pathway or system: Ribosome 30S subunit.
